FMN biosynthesis in Paracoccus halophilus

Class: Cofactor biosynthesis. Proteins placed by automatic annotation (unreviewed entries).

Sub-pathway: FMN from riboflavin (ATP route)
Step 1 of 1: riboflavin kinase (EC 2.7.1.26); FAD synthase (EC 2.7.7.2). Genes: IT41_00805 (A0A099F7R7)
  riboflavin + ATP = FMN + ADP + H(+) [RHEA:14357]
  FMN + ATP + H(+) = FAD + diphosphate [RHEA:17237]
